# RNA biosynthesis > organelle machinery > RNA polymerase activities > plastid-encoded RNA polymerase (PEP) complex > essential co-factor components > component FLN2

Organism: Zostera marina
Source: MapMan bin assignment (PLAZA 5.0)

Genes assigned to this bin (1):
- Zosma05g05150

Identifier: 15.6.1.2.2.12
Parent bin: RNA biosynthesis > organelle machinery > RNA polymerase activities > plastid-encoded RNA polymerase (PEP) complex > essential co-factor components
